# Novobiocin biosynthesis - Caldicellulosiruptor naganoensis
KEGG pathway cnag00401
Organism: Caldicellulosiruptor naganoensis (Prokaryotes > Bacteria > other Bacillota > Caldicellulosiruptor)
The steps and any description are KEGG's general ones. This genome's genes are matched to them by orthology.
Only part of this genome's gene assignments is listed here.
Class: Metabolism > Biosynthesis of other secondary metabolites

[Reactions]
* L-Tyrosine <=> 3-(4-Hydroxyphenyl)pyruvate. L-Tyrosine + 2-Oxoglutarate <=> 3-(4-Hydroxyphenyl)pyruvate + L-Glutamate (R00734, EC 2.6.1.1, 2.6.1.9). Catalysed by aspartate aminotransferase: OTJ99_001708; histidinol-phosphate aminotransferase: hisC (OTJ99_001239), hisC (OTJ99_001843).
* Prephenate => 3-(4-Hydroxyphenyl)pyruvate. Prephenate + NAD+ <=> 3-(4-Hydroxyphenyl)pyruvate + CO2 + NADH + H+ (R01728, EC 1.3.1.12). Catalysed by prephenate dehydrogenase: OTJ99_001845.
